Flavobacterium psychrophilum FPS-F16

Carbohydrate-active enzymes of this genome, by CAZy family (locus or protein name [GenBank protein]).
Taxonomy ID: 96345
Lineage: cellular organisms; Bacteria; Pseudomonadati; FCB group; Bacteroidota/Chlorobiota group; Bacteroidota; Flavobacteriia; Flavobacteriales; Flavobacteriaceae; Flavobacterium
Glycoside Hydrolases (GH) in 9 proteins; GlycosylTransferases (GT) in 52 proteins; Carbohydrate Esterases (CE) in 4 proteins; Carbohydrate-Binding Modules (CBM) in 6 proteins

GH3 (1): H0I48_04245 [QRE31340.1]
GH5 (1): H0I48_05370 [QRE31536.1]
GH13 (1): H0I48_01600 [QRE30856.1]
GH23 (1): H0I48_08065 [QRE29766.1]
GH23+CBM50+CBM50+CBM50+CBM50 (1): H0I48_00160 [QRE30598.1]
GH25 (1): H0I48_10195 [QRE30155.1]
GH73 (1): H0I48_07510 [QRE29660.1]
GH73+CBM50 (1): H0I48_10030 [QRE30123.1]
GH171 (1): H0I48_10970 [QRE30292.1]
GT2 (24): H0I48_03385 [QRE31177.1]; H0I48_07295 [QRE29618.1]; H0I48_07300 [QRE29619.1]; H0I48_10860 [QRE30277.1]; H0I48_06190 [QRE29407.1]; H0I48_05385 [QRE31539.1]; H0I48_10305 [QRE30173.1]; H0I48_06170 [QRE29403.1]; H0I48_04790 [QRE31427.1]; H0I48_10260 [QRE30165.1]; H0I48_10855 [QRE30276.1]; H0I48_01105 [QRE30769.1]; H0I48_10310 [QRE30174.1]; H0I48_00865 [QRE30727.1]; H0I48_06210 [QRE29411.1]; H0I48_10325 [QRE30177.1]; H0I48_01830 [QRE30899.1]; H0I48_10255 [QRE30164.1]; H0I48_07145 [QRE29590.1]; H0I48_06160 [QRE29401.1]; H0I48_10430 [QRE30195.1]; H0I48_10295 [QRE30171.1]; H0I48_12410 [QRE30555.1]; H0I48_11285 [QRE31754.1]
GT4 (10): H0I48_06155 [QRE29400.1]; H0I48_10265 [QRE30166.1]; H0I48_10235 [QRE30160.1]; H0I48_10240 [QRE30161.1]; H0I48_10405 [QRE30190.1]; H0I48_06195 [QRE29408.1]; H0I48_10315 [QRE30175.1]; H0I48_04265 (BshA) [QRE31343.1]; H0I48_07980 [QRE29750.1]; H0I48_07310 [QRE29621.1]
GT5 (1): H0I48_00600 (fragment) [QRE30680.1]
GT9 (1): H0I48_12375 [QRE31769.1]
GT19 (1): H0I48_11655 (LpxB) [QRE30421.1]
GT28 (2): MurG, partial (fragment) [QED41589.1]; H0I48_08280 (MurG) [QRE29806.1]
GT30 (1): H0I48_09380 [QRE30003.1]
GT51 (4): H0I48_11170 (PbpC) [QRE30331.1]; H0I48_00555 [QRE30671.1]; H0I48_11755 (MtgA) [QRE30436.1]; H0I48_00190 [QRE30604.1]
GT119 (2): H0I48_12125 [QRE30505.1]; H0I48_08285 [QRE29807.1]
GTnc (6): H0I48_05365 [QRE31535.1]; H0I48_02415 [QRE31006.1]; H0I48_06985 [QRE29559.1]; H0I48_09575 [QRE30039.1]; H0I48_07315 [QRE29622.1]; H0I48_04170 (fragment) [QRE31693.1]
CE4 (2): H0I48_01540 [QRE30848.1]; H0I48_11315 [QRE30356.1]
CE11 (1): H0I48_05180 [QRE31500.1]
CE14 (1): H0I48_03730 (Bshb1) [QRE31241.1]
CBM50 (1): H0I48_10760 (LysM) [QRE30259.1]
CBM50+CBM50+CBM50 (2): H0I48_07465 [QRE29651.1]; H0I48_10095 [QRE30135.1]
CBM50+CBM50+CBM50+CBM50 (1): H0I48_07470 [QRE29652.1]